# Cellular respiration > oxidative phosphorylation > ATP synthase complex > peripheral MF1 subcomplex > subunit delta/OSCP

Organism: Lupinus albus
Source: MapMan bin assignment (PLAZA 5.0)

Genes assigned to this bin (2):
- Lalb_Chr11g0073961
- Lalb_Chr08g0232821

Identifier: 2.4.6.2.4
Parent bin: Cellular respiration > oxidative phosphorylation > ATP synthase complex > peripheral MF1 subcomplex
